Organism: Mus musculus (translated from human by orthology)

Regulation collected from pathway and interaction resources:
1. Hif1a (Hypoxia-inducible factor 1-alpha) regulates transcription of [this gene product] [HTRIdb; PMID 19828020]

Target: Romo1
Identifier: P60603
Protein name: Reactive oxygen species modulator 1